A KEGG organism pathway
Organism: Candidatus Uabimicrobium amorphum (Prokaryotes > Bacteria > Planctomycetota > Uabimicrobium)
Genes are placed on KEGG's reference pathway by orthology. The organism may not use every step.

[Reactions]
- 4-Cresol => 4-Hydroxybenzaldehyde. 4-Cresol + 4 Oxidized azurin + H2O <=> 4-Hydroxybenzaldehyde + 4 Reduced azurin + 4 H+ (R02675, EC 1.17.9.1). Catalysed by 4-cresol dehydrogenase (hydroxylating) flavoprotein subunit: UABAM_04360.
- 3-Chloro-2-methyldienelactone => 3-Chloro-2-methylmaleylacetate. 3-Chloro-2-methyldienelactone + H2O <=> 3-Chloro-2-methylmaleylacetate (R09220, EC 3.1.1.45). Catalysed by carboxymethylenebutenolidase: UABAM_02733.
- 2-Chloro-5-methyl-cis-dienelactone => 2-Chloro-5-methylmaleylacetate. 2-Chloro-5-methyl-cis-dienelactone + H2O <=> 2-Chloro-5-methylmaleylacetate (R09222, EC 3.1.1.45). Catalysed by carboxymethylenebutenolidase: UABAM_02733.
- 2,4-Dimethylphenol => 4-Hydroxy-3-methylbenzaldehyde. 2,4-Dimethylphenol + 4 Oxidized azurin + H2O <=> 4-Hydroxy-3-methylbenzaldehyde + 4 Reduced azurin + 4 H+ (R11194, EC 1.17.9.1). Catalysed by 4-cresol dehydrogenase (hydroxylating) flavoprotein subunit: UABAM_04360.

This pathway is Toluene degradation - Candidatus Uabimicrobium amorphum.
KEGG pathway uam00623
Class: Metabolism > Xenobiotics biodegradation and metabolism
